A KEGG organism pathway
Organism: Telluria mixta (Prokaryotes > Bacteria > Betaproteobacteria > Telluria)
The steps and any description are KEGG's general ones. This genome's genes are matched to them by orthology.

Reactions:
* L-Tyrosine <=> 3-(4-Hydroxyphenyl)pyruvate. L-Tyrosine + 2-Oxoglutarate <=> 3-(4-Hydroxyphenyl)pyruvate + L-Glutamate (R00734, EC 2.6.1.1, 2.6.1.57, 2.6.1.9). Catalysed by aspartate aminotransferase: P0M04_20595; histidinol-phosphate aminotransferase: hisC (P0M04_00765), hisC (P0M04_09875); aromatic-amino-acid transaminase: P0M04_17635.
* Prephenate => 3-(4-Hydroxyphenyl)pyruvate. Prephenate + NAD+ <=> 3-(4-Hydroxyphenyl)pyruvate + CO2 + NADH + H+ (R01728, EC 1.3.1.12). Catalysed by prephenate dehydrogenase: P0M04_00760.

Name of this pathway: Novobiocin biosynthesis - Telluria mixta
KEGG pathway tmj00401
Class: Metabolism > Biosynthesis of other secondary metabolites
